Kosakonia calanthes BYX6
========================

Carbohydrate-active enzymes of this genome, by CAZy family (locus or protein name [GenBank protein]).
Taxonomy ID: 3139408
Lineage: cellular organisms; Bacteria; Pseudomonadati; Pseudomonadota; Gammaproteobacteria; Enterobacterales; Enterobacteriaceae; Kosakonia
Glycoside Hydrolases (GH) in 60 proteins; GlycosylTransferases (GT) in 41 proteins; Polysaccharide Lyases (PL) in 3 proteins; Carbohydrate Esterases (CE) in 3 proteins; Auxiliary Activitys (AA) in 1 proteins; Carbohydrate-Binding Modules (CBM) in 12 proteins

GH1 (9): AAEY27_14910 [WZV96964.1]; AAEY27_05070 [WZV99269.1]; AAEY27_14915 [WZV96965.1]; AAEY27_00220 [WZV98362.1]; AAEY27_07160 [WZV99648.1]; AAEY27_14775 [WZV96937.1]; AAEY27_04185 [WZV99106.1]; AAEY27_07850 (AscB) [WZV99779.1]; AAEY27_04585 [WZV99179.1]
GH2 (1): AAEY27_16545 [WZV97261.1]
GH3 (3): AAEY27_13315 (NagZ) [WZW00495.1]; AAEY27_07900 (BglX) [WZV99788.1]; AAEY27_12610 [WZV96529.1]
GH4 (3): AAEY27_06280 [WZV99491.1]; AAEY27_04875 [WZV99231.1]; AAEY27_14885 [WZV96959.1]
GH8 (2): AAEY27_01100 (BcsZ) [WZV98526.1]; AAEY27_04435 [WZV99150.1]
GH13 (3): AAEY27_00860 [WZV98481.1]; AAEY27_08995 (AmyA) [WZV99992.1]; AAEY27_11340 (TreY) (fragment) [WZW00481.1]
GH15 (1): AAEY27_10215 [WZW00225.1]
GH18+CBM73 (1): AAEY27_20475 [WZV97986.1]
GH19 (1): AAEY27_20705 [WZV98030.1]
GH20 (2): AAEY27_15395 [WZV97054.1]; AAEY27_19455 [WZV97798.1]
GH23 (5): AAEY27_18640 (SltY) [WZV97648.1]; AAEY27_06135 (MltF) [WZW00440.1]; AAEY27_09880 (EmtA) [WZW00158.1]; AAEY27_16885 [WZV97326.1]; AAEY27_03940 (MltC) [WZW00422.1]
GH23+CBM50+CBM50 (1): AAEY27_17685 (MltD) [WZV97471.1]
GH24 (2): AAEY27_19330 [WZV97774.1]; AAEY27_03305 [WZV98940.1]
GH31 (2): AAEY27_14750 [WZV96932.1]; AAEY27_00535 (YicI) [WZV98421.1]
GH33 (1): AAEY27_11885 [WZV96392.1]
GH37 (2): AAEY27_09895 [WZW00161.1]; AAEY27_01180 [WZV98542.1]
GH42 (1): AAEY27_11245 [WZV96273.1]
GH43 (1): AAEY27_18160 [WZV97556.1]
GH73 (2): AAEY27_05510 (FlgJ) [WZV99351.1]; AAEY27_13455 (FlgJ) [WZV96692.1]
GH77 (1): AAEY27_01685 (MalQ) [WZV98636.1]
GH88 (1): AAEY27_03615 [WZV98998.1]
GH102 (1): AAEY27_04715 (MltA) [WZV99202.1]
GH103 (1): AAEY27_05150 (MltB) [WZV99285.1]
GH105 (1): AAEY27_09410 [WZW00070.1]
GH154 (1): AAEY27_03605 [WZV98996.1]
GH186 (2): AAEY27_13615 (MdoG) [WZW00496.1]; AAEY27_11150 [WZW00398.1]
GHnc (3): AAEY27_00865 [WZV98482.1]; AAEY27_00125 [WZV98345.1]; AAEY27_13365 (YceG) [WZV96674.1]
GHnc+CBM5 (1): AAEY27_16905 [WZV97330.1]
GT2 (8): AAEY27_00725 [WZV98455.1]; AAEY27_07065 [WZV99629.1]; AAEY27_08145 (WcaE) [WZW00457.1]; AAEY27_13610 (MdoH) [WZV96723.1]; AAEY27_04465 (BcsA) [WZV99156.1]; AAEY27_08125 (WcaA) [WZV99832.1]; AAEY27_01405 (ArnC) [WZW00407.1]; AAEY27_01090 (BcsA) [WZV98524.1]
GT2+GT2 (1): AAEY27_09095 [WZW00013.1]
GT4 (5): AAEY27_00665 (WaaB) [WZV98443.1]; AAEY27_08290 [WZV99863.1]; AAEY27_00655 [WZV98442.1]; AAEY27_08170 (WcaI) [WZV99840.1]; AAEY27_08200 (WcaL) [WZV99845.1]
GT5 (1): AAEY27_01645 (GlgA) [WZV98628.1]
GT8 (3): AAEY27_00675 [WZV98445.1]; AAEY27_00670 (WaaO) [WZV98444.1]; AAEY27_17185 [WZV97384.1]
GT9 (4): AAEY27_00650 (RfaQ) [WZW00571.1]; AAEY27_00690 [WZV98448.1]; AAEY27_00705 (RfaF) [WZV98451.1]; AAEY27_00700 (RfaC) [WZV98450.1]
GT19 (1): AAEY27_17845 (LpxB) [WZV97496.1]
GT20 (1): AAEY27_09295 (OtsA) [WZW00048.1]
GT26 (1): AAEY27_21305 (WecG) [WZV98130.1]
GT28 (1): AAEY27_18260 (MurG) [WZV97576.1]
GT30 (1): AAEY27_00645 (WaaA) [WZV98441.1]
GT35 (2): AAEY27_01650 (GlgP) [WZV98629.1]; AAEY27_01680 (MalP) [WZV98635.1]
GT51 (4): AAEY27_18000 (MrcB) [WZV97526.1]; AAEY27_01805 (MrcA) [WZV98659.1]; AAEY27_06295 (PbpC) [WZV99494.1]; AAEY27_02600 (MtgA) [WZV98807.1]
GT56 (1): AAEY27_21315 [WZV98132.1]
GT73 (1): AAEY27_00685 (WaaZ) [WZV98447.1]
GT83 (1): AAEY27_01420 (ArnT) [WZW00408.1]
GT119 (2): AAEY27_18265 (FtsW) [WZV97577.1]; AAEY27_15585 (MrdB) [WZV97084.1]
GT120 (1): AAEY27_21310 (WzyE) [WZV98131.1]
GT121 (1): AAEY27_00695 [WZV98449.1]
GTnc (1): AAEY27_08135 (WcaC) [WZV99834.1]
PL5 (1): AAEY27_11485 [WZV96316.1]
PL9 (1): AAEY27_22140 [WZV98278.1]
PL22 (1): AAEY27_04520 [WZV99166.1]
CE8 (1): AAEY27_15070 [WZV96996.1]
CE9 (1): AAEY27_15425 (NagA) [WZV97060.1]
CE11 (1): AAEY27_18230 (LpxC) [WZV97570.1]
AA10+CBM5 (1): AAEY27_16900 [WZV97329.1]
CBM34+GH13 (1): AAEY27_16965 (MalZ) [WZV97342.1]
CBM48+GH13 (4): AAEY27_11335 (TreZ) [WZV96290.1]; AAEY27_01635 (GlgX) [WZV98626.1]; AAEY27_11345 (GlgX) [WZV96291.1]; AAEY27_01630 (GlgB) [WZV98625.1]
CBM50 (3): AAEY27_04270 (ActS) [WZV99122.1]; AAEY27_04815 (NlpD) [WZV99221.1]; AAEY27_09510 (MepM) [WZW00089.1]